Cell wall organisation > cell wall proteins
Glycine max, MapMan bin assignment (PLAZA 5.0)

Identifier: 21.4
Parent bin: Cell wall organisation
Child terms with annotated genes: Cell wall organisation > cell wall proteins > hydroxyproline-rich glycoprotein activities (151); Cell wall organisation > cell wall proteins > expansin activities (71)

Cell wall organisation > cell wall proteins > hydroxyproline-rich glycoprotein activities (151):
Glyma.01G205451, Glyma.05G232000, Glyma.09G188600, Glyma.13G226100, Glyma.16G184100, Glyma.16G184600, Glyma.16G188200, Glyma.16G188575, Glyma.16G193400, Glyma.17G249200, Glyma.19G055500, Glyma.U006900, Glyma.U044700, LOC100305590, LOC100306151, LOC100306166, LOC100306483, LOC100306588, LOC100499686, LOC100499687, LOC100500034, LOC100500289, LOC100500293, LOC100527115, LOC100527351,
LOC100527846, LOC100527907, LOC100776463, LOC100776667, LOC100776740, LOC100777080, LOC100777355, LOC100777367, LOC100779561, LOC100779758, LOC100780346, LOC100780407, LOC100780677, LOC100781793, LOC100782044, LOC100782264, LOC100782629, LOC100783215, LOC100783769, LOC100784108, LOC100784186, LOC100784565, LOC100785053, LOC100787866, LOC100788356,
LOC100788539, LOC100789338, LOC100789365, LOC100789510, LOC100790242, LOC100790430, LOC100790599, LOC100791112, LOC100791113, LOC100792163, LOC100792674, LOC100792697, LOC100792786, LOC100792950, LOC100793220, LOC100793315, LOC100793759, LOC100793847, LOC100794280, LOC100794350, LOC100794781, LOC100795316, LOC100795331, LOC100795847, LOC100795908,
LOC100796367, LOC100796929, LOC100797630, LOC100798450, LOC100798571, LOC100798739, LOC100799302, LOC100799605, LOC100800292, LOC100800956, LOC100801468, LOC100801492, LOC100801554, LOC100801592, LOC100802215, LOC100802241, LOC100802279, LOC100802753, LOC100802803, LOC100803219, LOC100803459, LOC100804189, LOC100804536, LOC100804935, LOC100805178,
LOC100805219, LOC100807279, LOC100807629, LOC100807753, LOC100808347, LOC100808717, LOC100808923, LOC100810408, LOC100810878, LOC100812914, LOC100813811, LOC100813994, LOC100814480, LOC100814585, LOC100814766, LOC100814995, LOC100815286, LOC100815434, LOC100816327, LOC100816729, LOC100816777, LOC100816826, LOC100818145, LOC100818195, LOC100818220,
LOC100818349, LOC100818575, LOC100818760, LOC100819032, LOC100819218, LOC100819299, LOC100819504, LOC100819551, LOC100819829, LOC100819833, LOC102660077, LOC102661004, LOC102662192, LOC102664993, LOC102665444, LOC102666576, LOC102668397, LOC102669645, LOC102670536, LOC106794109, LOC106794241, LOC106795242, LOC112998382, LOC121173744, LOC121174508,
LOC121175033

Cell wall organisation > cell wall proteins > expansin activities (71):
DD2/63 EXP1 EXP2 EXP4 EXP5A EXPA5C EXPB4 EXPB7 EXPB8 EXPB9 Glyma.19G024200 LOC100305884 LOC100499976 LOC100527059 LOC100527629 LOC100776066 LOC100776296 LOC100776830 LOC100777044 LOC100777045 LOC100777265 LOC100777427 LOC100778424 LOC100778963 LOC100779487
LOC100781459 LOC100783697 LOC100783801 LOC100783848 LOC100783913 LOC100784516 LOC100787396 LOC100789595 LOC100789913 LOC100790170 LOC100790211 LOC100791522 LOC100791557 LOC100791784 LOC100792023 LOC100794009 LOC100796316 LOC100797425 LOC100798322 LOC100798648 LOC100799075 LOC100799337 LOC100800424 LOC100802401 LOC100802855
LOC100803242 LOC100803595 LOC100803855 LOC100804002 LOC100807183 LOC100807807 LOC100809013 LOC100809018 LOC100809568 LOC100812555 LOC100812894 LOC100813434 LOC100813628 LOC100815150 LOC100816718 LOC100816848 LOC100819849 LOC100820154 LOC102662254 LOC102662391 LOC106795376
